Cobalamin transport and metabolism - Leptospira santarosai
KEGG pathway lst04980
Organism: Leptospira santarosai (Prokaryotes > Bacteria > Spirochaetota > Leptospira)
The steps and any description are KEGG's general ones. This genome's genes are matched to them by orthology.
Class: Organismal Systems > Digestive system

[Interactions and regulation (reference wiring, genes placed by orthology)]
LSS_10818 [MMAB] activates Cob(II)alamin by binding.
Cobamide coenzyme activates LSS_07464 [MUT]/LSS_07469 [MUT].
Cobamide coenzyme binds LSS_07474 [MMAA].
LSS_07474 [MMAA] binds LSS_07464 [MUT]/LSS_07469 [MUT].

[Genes]
LSS_10818: cobalamin adenosyltransferase [K00798; EC 2.5.1.17]
LSS_07474: protein kinase [K07588; EC 3.6.5.-]
LSS_07464: methylmalonyl-CoA mutase [K01847; EC 5.4.99.2]
LSS_07469: methylmalonyl-CoA mutase [K01847; EC 5.4.99.2]
LSS_07634: methionine synthase [K00548; EC 2.1.1.13]
